Novobiocin biosynthesis - Marinicellulosiphila megalodicopiae
KEGG pathway mmeg00401
Organism: Marinicellulosiphila megalodicopiae (Prokaryotes > Bacteria > other Gammaproteobacteria > Marinicellulosiphila)
Genes are placed on KEGG's reference pathway by orthology. The organism may not use every step.
Only part of this genome's gene assignments is listed here.
Class: Metabolism > Biosynthesis of other secondary metabolites

Reactions
- L-Tyrosine <=> 3-(4-Hydroxyphenyl)pyruvate. L-Tyrosine + 2-Oxoglutarate <=> 3-(4-Hydroxyphenyl)pyruvate + L-Glutamate (R00734, EC 2.6.1.9). Catalysed by histidinol-phosphate aminotransferase: TYM08_P2961.
